Pathway: Protein export - Sitophilus oryzae (rice weevil)
KEGG pathway soy03060
Organism: Sitophilus oryzae (rice weevil) (Eukaryotes > Animals > Insects > Coleoptera)
Projected from a reference pathway through KEGG orthologs, so not all of it need apply to this organism.
Class: Genetic Information Processing > Folding, sorting and degradation

The protein export is the active transport of proteins from the cytoplasm to the exterior of the cell, or to the periplasmic compartment in Gram-negative bacteria. The sec dependent pathway is the general protein export system that transports newly synthesized proteins into or across the cell membrane. The translocation channel is formed from a conserved trimeric membrane protein complex, called the Sec61/SecY complex. The twin-arginine translocation (Tat) pathway is another protein transport system that transports folded proteins in bacteria, archaea, and chloroplasts. Many Tat systems comprise three functionally different membrane proteins, TatA, TatB, and TatC, but TatA and TatE seem to have overlapping functions, with TatA having by far the more important role.

Genes:
- OXA1L (115877870): mitochondrial inner membrane protein OXA1L isoform X1 [K03217]
- Srp54k (115877123): signal recognition particle 54 kDa protein [K03106; EC 3.6.5.4]
- Sec61alpha (115886579): protein transport protein Sec61 subunit alpha [K10956]
- Sec61beta (115881283): protein transport protein Sec61 subunit beta [K09481]
- Trp1 (115874263): translocation protein SEC62 [K12275]
- Sec63 (115877494): translocation protein SEC63 homolog [K09540]
- Hsc70-3 (115882663): endoplasmic reticulum chaperone BiP [K09490; EC 5.6.1.10]
- Srp14 (115885355): signal recognition particle 14 kDa protein [K03104]
- Srp72 (115876612): signal recognition particle subunit SRP72 [K03108]
- Srp68 (115874361): signal recognition particle subunit SRP68 [K03107]
- Srp19 (115891773): signal recognition particle 19 kDa protein [K03105]
- SrpRalpha (115876421): signal recognition particle receptor subunit alpha homolog [K13431]
- SrpRbeta (115878785): signal recognition particle receptor subunit beta [K12272]
- 115874670: ATPase ASNA1 homolog [K01551; EC 7.3.2.7, 7.3.-.-]
- 115881778: Golgi to ER traffic protein 4 homolog [K23387]
- 115884297: ubiquitin-like protein 4A [K23388]
- 115878160: large proline-rich protein bag6-A isoform X1 [K23390]
- 115887164: small glutamine-rich tetratricopeptide repeat-containing protein alpha-like [K16365]
- 115886410: protein GET1 [K22384]
- 115887486: transmembrane protein 208 [K27164]
- Spase12 (115875617): signal peptidase complex subunit 1 [K12946; EC 3.4.-.-]
- Spase25 (115875170): probable signal peptidase complex subunit 2 [K12947; EC 3.4.-.-]
- Spase22-23 (115874921): signal peptidase complex subunit 3 [K12948; EC 3.4.-.-]
- twr (115886006): signal peptidase complex catalytic subunit SEC11A [K13280; EC 3.4.21.89]
- 115878269: mitochondrial inner membrane protease subunit 1 [K09647; EC 3.4.21.-]
